Gluconeogenesis in Shimazuella alba

Class: Carbohydrate biosynthesis. Proteins placed by automatic annotation (unreviewed entries).

Member: glucose-6-phosphate isomerase (EC 5.3.1.9). Genes: pgi (GSM42_15610, A0A6I4W2V8)
  alpha-D-glucose 6-phosphate = beta-D-fructose 6-phosphate [RHEA:11816]
Member: triose-phosphate isomerase (EC 5.3.1.1). Genes: tpiA (GSM42_18410, A0A6I4W098)
  D-glyceraldehyde 3-phosphate = dihydroxyacetone phosphate [RHEA:18585]
Member: phosphoenolpyruvate carboxykinase (ATP) (EC 4.1.1.49). Genes: pckA (GSM42_09400, A0A6I4VQJ9)
  oxaloacetate + ATP = phosphoenolpyruvate + ADP + CO2 [RHEA:18617]
Member: L-serine ammonia-lyase (EC 4.3.1.17). Genes: sdaAB (GSM42_05845, A0A6I4VS60)
  L-serine = pyruvate + NH4(+) [RHEA:19169]
